Upstream protein: Tes
Organism: Rattus norvegicus (translated from human by orthology)
Modification: phosphorylation
Evidence: text mining, prediction, high-throughput screens or automatic expansion of pathway diagrams; not curated as such by hand; the effect may be indirect
Protein name: Testin

Proteins and sites reported downstream:
1. Cfl1: Ser3 [REACH; PMID 25784483, 25814227]